Yersinia pestis CO92: enzymatic reactions outside pathways, EC 5.99

Source: YPES214092Cyc

Reactions:
- a DNA segment <=> a DNA segment in reverse orientation (EC 5.99.1; RXN0-5100)
   enzyme: putative recombinase, encoded by YPMT1.50c
   enzyme: recombinase A, encoded by recA (YPO3307)
- a negatively supercoiled DNA <=> a relaxed DNA (EC 5.99.1.2; 5.99.1.2-RXN)
   enzyme: DNA topoisomerase IV subunit B, encoded by parE (YPO0668)
   enzyme: DNA topoisomerase IV subunit A, encoded by parC (YPO0671)
   enzyme: DNA topoisomerase I, encoded by topA (YPO2218)
   enzyme: DNA topoisomerase III, encoded by topB (YPO2165)
- a double stranded DNA + ATP <=> a negatively supercoiled DNA + ADP + phosphate (EC 5.99.1.3; 5.99.1.3-RXN)
   enzyme: DNA gyrase subunit A, encoded by gyrA (YPO1216)
   enzyme: DNA gyrase subunit B, encoded by gyrB (YPO4094)
